Chorismate biosynthesis in Microvirga vignae

Class: Metabolic intermediate biosynthesis. Proteins placed by automatic annotation (unreviewed entries).

Sub-pathway: chorismate from D-erythrose 4-phosphate and phosphoenolpyruvate
Step 2 of 7: 3-dehydroquinate synthase (EC 4.2.3.4). Genes: aroB (AA309_16080, A0A0H1RH84)
  7-phospho-2-dehydro-3-deoxy-D-arabino-heptonate = 3-dehydroquinate + phosphate [RHEA:21968]
Step 3 of 7: 3-dehydroquinate dehydratase (EC 4.2.1.10). Genes: aroQ (AA309_10830, A0A0H1RCX5), aroQ (AA309_08005, A0A0H1RFD7)
  3-dehydroquinate = 3-dehydroshikimate + H2O [RHEA:21096]
Step 4 of 7: shikimate dehydrogenase (NADP(+)) (EC 1.1.1.25). Genes: AA309_19065 (A0A0H1R9S0), aroE (AA309_04980, A0A0H1RFA5)
  shikimate + NADP(+) = 3-dehydroshikimate + NADPH + H(+) [RHEA:17737]
Step 5 of 7: shikimate kinase (EC 2.7.1.71). Genes: aroK (AA309_16075, A0A0H1RAS7)
  shikimate + ATP = 3-phosphoshikimate + ADP + H(+) [RHEA:13121]
Step 6 of 7: 3-phosphoshikimate 1-carboxyvinyltransferase (EC 2.5.1.19). Genes: aroA (AA309_04135, A0A0H1RGV3)
  3-phosphoshikimate + phosphoenolpyruvate = 5-O-(1-carboxyvinyl)-3-phosphoshikimate + phosphate [RHEA:21256]
Step 7 of 7: chorismate synthase (EC 4.2.3.5). Genes: aroC (AA309_10290, A0A0H1RD83)
  5-O-(1-carboxyvinyl)-3-phosphoshikimate = chorismate + phosphate [RHEA:21020]
